glycine betaine biosynthesis I (Gram-negative bacteria)

Organism: Rhodobacter sphaeroides 2.4.1
Source: GCF_000012905Cyc 28.1 (computationally predicted pathway/genome database)

Steps:
1. choline + an oxidized electron carrier <=> betaine aldehyde + a reduced two electron carrier (EC 1.1.99.1; CHD-RXN)
   enzyme: choline dehydrogenase, encoded by betA (RSP_2184)
2. betaine aldehyde + NAD+ + H2O => 2 H+ + glycine betaine + NADH (EC 1.2.1.8; BADH-RXN)
   enzyme: betaine aldehyde dehydrogenase, encoded by betB (RSP_2183)

Genes (2): betA, betB

Identifier: BETSYN-PWY
Pathway class: Betaine Biosynthesis
Evidence: computational
